Protein modification > glycosylation > N-linked glycosylation > oligosaccharyl transferase (OST) complex > component OST2
Petunia axillaris, MapMan bin assignment (PLAZA 5.0)

Identifier: 18.1.1.5.2
Parent bin: Protein modification > glycosylation > N-linked glycosylation > oligosaccharyl transferase (OST) complex

Genes assigned to this bin (2):
- Peaxi162Scf00045g00321
- Peaxi162Scf00170g00812
